Pathway: Amino sugar and nucleotide sugar metabolism - Neorickettsia helminthoeca
KEGG pathway nhm00520
Organism: Neorickettsia helminthoeca (Prokaryotes > Bacteria > Alphaproteobacteria > Neorickettsia)
Projected from a reference pathway through KEGG orthologs, so not all of it need apply to this organism.
Only part of this genome's gene assignments is listed here.
Class: Metabolism > Glycan biosynthesis and metabolism

UDP-MurNAc biosynthesis, Fru-6P => UDP-MurNAc (module M00995, complete in this genome):
Step 1: D-Fructose 6-phosphate => D-Glucosamine 6-phosphate. L-Glutamine + D-Fructose 6-phosphate <=> L-Glutamate + D-Glucosamine 6-phosphate (R00768, EC 2.6.1.16). Catalysed by glutamine---fructose-6-phosphate transaminase (isomerizing): glmS (NHE_0486).
Step 2: D-Glucosamine 6-phosphate <=> alpha-D-Glucosamine 1-phosphate. alpha-D-Glucosamine 1-phosphate <=> D-Glucosamine 6-phosphate (R02060, EC 5.4.2.10). Catalysed by phosphoglucosamine mutase: glmM (NHE_0692).
Step 3: alpha-D-Glucosamine 1-phosphate => N-Acetyl-alpha-D-glucosamine 1-phosphate. Acetyl-CoA + alpha-D-Glucosamine 1-phosphate <=> CoA + N-Acetyl-alpha-D-glucosamine 1-phosphate (R05332, EC 2.3.1.157). Catalysed by bifunctional UDP-N-acetylglucosamine pyrophosphorylase / glucosamine-1-phosphate N-acetyltransferase: glmU (NHE_0169).
Step 4: N-Acetyl-alpha-D-glucosamine 1-phosphate => UDP-N-acetyl-alpha-D-glucosamine. UTP + N-Acetyl-alpha-D-glucosamine 1-phosphate <=> Diphosphate + UDP-N-acetyl-alpha-D-glucosamine (R00416, EC 2.7.7.23). Catalysed by bifunctional UDP-N-acetylglucosamine pyrophosphorylase / glucosamine-1-phosphate N-acetyltransferase: glmU.
Step 5: UDP-N-acetyl-alpha-D-glucosamine => UDP-N-acetyl-3-(1-carboxyvinyl)-D-glucosamine. Phosphoenolpyruvate + UDP-N-acetyl-alpha-D-glucosamine <=> UDP-N-acetyl-3-(1-carboxyvinyl)-D-glucosamine + Orthophosphate (R00660, EC 2.5.1.7). Catalysed by UDP-N-acetylglucosamine 1-carboxyvinyltransferase: murA (NHE_0920).
Step 6: UDP-N-acetyl-3-(1-carboxyvinyl)-D-glucosamine => UDP-N-acetylmuramate. UDP-N-acetylmuramate + NAD+ <=> UDP-N-acetyl-3-(1-carboxyvinyl)-D-glucosamine + NADH + H+ (R03191, EC 1.3.1.98). Catalysed by UDP-N-acetylmuramate dehydrogenase: murB (NHE_0571). Alternatively: UDP-N-acetylmuramate + NADP+ <=> UDP-N-acetyl-3-(1-carboxyvinyl)-D-glucosamine + NADPH + H+ (R03192, EC 1.3.1.98). Catalysed by UDP-N-acetylmuramate dehydrogenase: murB.

Modules complete in this genome:
- UDP-GlcNAc biosynthesis, prokaryotes, Fru-6P => UDP-GlcNAc (M00909)
- UDP-MurNAc biosynthesis, Fru-6P => UDP-MurNAc (M00995)
